# Protein modification > phosphorylation > protein aspartate phosphatase superfamily > FCP phosphatase families > subcluster E phosphatase

Organism: Populus trichocarpa
Source: MapMan bin assignment (PLAZA 5.0)

Genes assigned to this bin (4):
- LOC7488022 (uncharacterized LOC7488022)
- LOC7487322 (uncharacterized LOC7487322)
- LOC7490326 (uncharacterized LOC7490326)
- LOC7460355 (uncharacterized LOC7460355)

Identifier: 18.4.26.1.3
Parent bin: Protein modification > phosphorylation > protein aspartate phosphatase superfamily > FCP phosphatase families
